Organism: Methanobacterium congolense. Proteins placed by automatic annotation (unreviewed entries).

Member: diphthine synthase (EC 2.1.1.98). Genes: dphB (MCBB_1499, A0A1D3L315)
  2-[(3S)-amino-3-carboxypropyl]-L-histidyl-[translation elongation factor 2] + 3 S-adenosyl-L-methionine = diphthine-[translation elongation factor 2] + 3 S-adenosyl-L-homocysteine + 3 H(+) [RHEA:36415]
Member: 2-(3-amino-3-carboxypropyl)histidine synthase (EC 2.5.1.108). Genes: dph2 (MCBB_2208, A0A1D3L547)
  L-histidyl-[translation elongation factor 2] + S-adenosyl-L-methionine = 2-[(3S)-amino-3-carboxypropyl]-L-histidyl-[translation elongation factor 2] + S-methyl-5'-thioadenosine + H(+) [RHEA:36783]

Pathway: peptidyl-diphthamide biosynthesis (protein modification) in Methanobacterium congolense.
